Plant cellulose biosynthesis in Medicago truncatula

Class: Glycan metabolism. Proteins placed by automatic annotation (unreviewed entries).

Member: cellulose synthase (UDP-forming) (EC 2.4.1.12). Genes: MTR_1g098550 (G7IBY3), MTR_2g035780 (G7INF0), MTR_3g007770 (G7IVC3), MTR_3g030040 (G7IWN4), MTR_3g107520 (G7JB42), MTR_4g130510 (G7JFJ6), MTR_8g092590 (G7LC91), MTR_8g063270 (G7LFG6), MTR_8g086600 (G7LJG4), MTR_8g037260 (A0A072TNJ7), MTR_7g106680 (A0A072UEQ4), MTR_2g016630 (A0A072V4N8)
  [(1->4)-beta-D-glucosyl](n) + UDP-alpha-D-glucose = [(1->4)-beta-D-glucosyl](n+1) + UDP + H(+) [RHEA:19929]
